Histidine metabolism in Gottschalkia acidurici 9a
Subsystem of AGORA2 Gottschalkia acidurici 9a, a genome-scale metabolic model of Gottschalkia acidurici 9a, version 2.01. It holds 11 reactions and 12 genes.
Reactions are grouped by the subsystem they have in other AGORA2 strains.

- ATP + 5-Phospho-alpha-D-ribose 1-diphosphate => Diphosphate + 1-(5-Phosphoribosyl)-ATP in the cytoplasm. ATP phosphoribosyltransferase (EC 2.4.2.17), encoded by Gottschalkia_acidurici_9a__.RAST.CDS.1839 or (Gottschalkia_acidurici_9a__.RAST.CDS.1840 and unknown gene).
- H2O + 1-(5-Phosphoribosyl)-ATP => H+ + Diphosphate + 1-(5-Phosphoribosyl)-AMP in the cytoplasm. phosphoribosyl-ATP pyrophosphatase (EC 3.6.1.31), encoded by (Gottschalkia_acidurici_9a__.RAST.CDS.1833 or Gottschalkia_acidurici_9a__.RAST.CDS.1832) and (Gottschalkia_acidurici_9a__.RAST.CDS.1832 or Gottschalkia_acidurici_9a__.RAST.CDS.1833).
- H2O + 1-(5-Phosphoribosyl)-AMP => 1-(5-Phosphoribosyl)-5-[(5-phosphoribosylamino)methylideneamino]imidazole-4-carboxamide in the cytoplasm. phosphoribosyl-AMP cyclohydrolase (EC 3.5.4.19), encoded by (Gottschalkia_acidurici_9a__.RAST.CDS.1832 or Gottschalkia_acidurici_9a__.RAST.CDS.1833) and (Gottschalkia_acidurici_9a__.RAST.CDS.1833 or Gottschalkia_acidurici_9a__.RAST.CDS.1832).
- 1-(5-Phosphoribosyl)-5-[(5-phosphoribosylamino)methylideneamino]imidazole-4-carboxamide <=> 5-[(5-phospho-1-deoxyribulos-1-ylamino)methylideneamino]-1-(5-phosphoribosyl)imidazole-4-carboxamide in the cytoplasm. 1-(5-phosphoribosyl)-5-[(5-phosphoribosylamino)methylideneamino)imidazole-4-carboxamide isomerase (EC 5.3.1.16), encoded by Gottschalkia_acidurici_9a__.RAST.CDS.1835.
- L-glutamine + 5-[(5-phospho-1-deoxyribulos-1-ylamino)methylideneamino]-1-(5-phosphoribosyl)imidazole-4-carboxamide => 5-Amino-1-(5-Phospho-D-ribosyl)imidazole-4-carboxamide + D-erythro-1-(Imidazol-4-yl)glycerol 3-phosphate + L-glutamate + H+ in the cytoplasm. Imidazole-glycerol-3-phosphate synthase (EC 2.4.2.-), encoded by Gottschalkia_acidurici_9a__.RAST.CDS.1834 and Gottschalkia_acidurici_9a__.RAST.CDS.1836.
- D-erythro-1-(Imidazol-4-yl)glycerol 3-phosphate => H2O + 3-(Imidazol-4-yl)-2-oxopropyl phosphate in the cytoplasm. imidazoleglycerol-phosphate dehydratase (EC 4.2.1.19), encoded by Gottschalkia_acidurici_9a__.RAST.CDS.1837.
- 2-Oxoglutarate + L-Histidinol phosphate <=> L-glutamate + 3-(Imidazol-4-yl)-2-oxopropyl phosphate in the cytoplasm. Histidinol-phosphate aminotransferase (EC 2.6.1.9), encoded by Gottschalkia_acidurici_9a__.RAST.CDS.2994 and unknown gene.
- H2O + L-Histidinol phosphate => L-Histidinol + phosphate in the cytoplasm. histidinol-phosphatase (EC 3.1.3.15), encoded by Gottschalkia_acidurici_9a__.RAST.CDS.992.
- L-Histidinol + NAD+ <=> H+ + L-Histidinal + NADH in the cytoplasm. L-histidinol:NAD+ oxidoreductase, encoded by Gottschalkia_acidurici_9a__.RAST.CDS.1838.
- H2O + L-Histidinal + NAD+ => 2 H+ + L-histidine + NADH in the cytoplasm. L-histidinal:NAD+ oxidoreductase, encoded by Gottschalkia_acidurici_9a__.RAST.CDS.1838.
- H2O + imidazole-4-acetaldehyde + NAD+ => 2 H+ + imidazol-4-ylacetate + NADH in the cytoplasm. Imidazole Acetaldeyde Dehydrogenase (EC 1.2.1.3), encoded by Gottschalkia_acidurici_9a__.RAST.CDS.2875.

Genes: Gottschalkia_acidurici_9a__.RAST.CDS.1839, Gottschalkia_acidurici_9a__.RAST.CDS.1840, Gottschalkia_acidurici_9a__.RAST.CDS.1838, Gottschalkia_acidurici_9a__.RAST.CDS.992, Gottschalkia_acidurici_9a__.RAST.CDS.2994, Gottschalkia_acidurici_9a__.RAST.CDS.1834, Gottschalkia_acidurici_9a__.RAST.CDS.1836, Gottschalkia_acidurici_9a__.RAST.CDS.1837, Gottschalkia_acidurici_9a__.RAST.CDS.2875, Gottschalkia_acidurici_9a__.RAST.CDS.1832, Gottschalkia_acidurici_9a__.RAST.CDS.1833, Gottschalkia_acidurici_9a__.RAST.CDS.1835